Quorum sensing - Terribacillus sp. DMT04
KEGG pathway taid02024
Organism: Terribacillus sp. DMT04 (Prokaryotes > Bacteria > Bacilli > Terribacillus)
Projected from a reference pathway through KEGG orthologs, so not all of it need apply to this organism.
Class: Cellular Processes > Cellular community - prokaryotes

[Interactions and regulation (reference wiring, genes placed by orthology)]
KS242_05455 [luxS] is linked to R-THMF (relation type not given).
KS242_03270 [rapG] group (KS242_03270 [rapG], KS242_03360 [rapG], KS242_03375 [rapG], KS242_16515 [rapG]) inhibits KS242_13320 [degU]/KS242_17585 [degU].
KS242_14440 [spo0F] activates spo0A by phosphorylation.
KS242_10975 [spo0B] activates spo0A by phosphorylation.

[Genes]
KS242_05455: S-ribosylhomocysteine lyase [K07173; EC 4.4.1.21]
hfq (KS242_08405): RNA chaperone Hfq [K03666]
trpE (KS242_14850): anthranilate synthase component I [K01657; EC 4.1.3.27]
KS242_14845: aminodeoxychorismate/anthranilate synthase component II [K01658; EC 4.1.3.27]
KS242_15770: hypothetical protein [K20276]
KS242_03255: GTP cyclohydrolase II [K01497; EC 3.5.4.25]
ribD (KS242_03260): bifunctional diaminohydroxyphosphoribosylaminopyrimidine deaminase/5-amino-6-(5-phosphoribosylamino)uracil reductase RibD [K11752; EC 3.5.4.26, 1.1.1.193]
KS242_10020: DMT family transporter [K09936]
KS242_05910: peptide ABC transporter substrate-binding protein [K15580]
KS242_16295: peptide ABC transporter substrate-binding protein [K15580]
KS242_05915: ABC transporter permease [K15581]
KS242_16315: ABC transporter permease [K15581]
KS242_05920: ABC transporter permease [K15582]
KS242_16310: ABC transporter permease [K15582]
KS242_05925: ABC transporter ATP-binding protein [K15583]
KS242_16305: ABC transporter ATP-binding protein [K15583]
KS242_05930: ATP-binding cassette domain-containing protein [K10823]
KS242_16300: ABC transporter ATP-binding protein [K10823]
KS242_05095: hypothetical protein [K02035]
KS242_16925: ABC transporter substrate-binding protein [K02035]
KS242_05090: ABC transporter permease [K02033]
KS242_16565: ABC transporter permease subunit [K02033]
KS242_16920: ABC transporter permease [K02033]
KS242_05085: ABC transporter permease [K02034]
KS242_16570: ABC transporter permease subunit [K02034]
KS242_16915: ABC transporter permease subunit [K02034]
KS242_16910: ABC transporter ATP-binding protein [K02031]
KS242_05080: ABC transporter ATP-binding protein [K02031]
KS242_05075: ATP-binding cassette domain-containing protein [K02032]
KS242_16905: dipeptide/oligopeptide/nickel ABC transporter ATP-binding protein [K02032]
yidC (KS242_02475): membrane protein insertase YidC [K03217]
spoIIIJ (KS242_17385): YidC family membrane integrase SpoIIIJ [K03217]
KS242_05755: competence protein ComK [K02250]
KS242_14195: competence protein ComK [K02250]
secDF (KS242_10890): protein translocase subunit SecDF [K12257]
secE (KS242_00815): preprotein translocase subunit SecE [K03073]
secG (KS242_12750): preprotein translocase subunit SecG [K03075]
secY (KS242_00990): preprotein translocase subunit SecY [K03076]
yajC (KS242_10915): preprotein translocase subunit YajC [K03210]
secA (KS242_13175): preprotein translocase subunit SecA [K03070; EC 7.4.2.8]
ftsY (KS242_07855): signal recognition particle-docking protein FtsY [K03110]
ffh (KS242_07865): signal recognition particle protein [K03106; EC 3.6.5.4]
KS242_15810: hypothetical protein [K06361; EC 3.1.-.-]
KS242_03270: tetratricopeptide repeat protein [K06365; EC 3.1.-.-]
KS242_03360: tetratricopeptide repeat protein [K06365; EC 3.1.-.-]
KS242_03375: tetratricopeptide repeat protein [K06365; EC 3.1.-.-]
KS242_16515: hypothetical protein [K06365; EC 3.1.-.-]
KS242_13320: response regulator transcription factor [K07692]
KS242_17585: response regulator transcription factor [K07692]
KS242_14440: response regulator [K02490]
KS242_10975: Spo0B domain-containing protein [K06375; EC 2.7.-.-]
spo0A (KS242_10030): sporulation transcription factor Spo0A [K07699]
KS242_04040: helix-turn-helix transcriptional regulator [K20480]
